Menaquinone biosynthesis in Saccharopolyspora spinosa

Class: Quinol/quinone metabolism. Proteins placed by automatic annotation (unreviewed entries).

Sub-pathway: menaquinol from 1,4-dihydroxy-2-naphthoate
Step 1 of 2: 1,4-dihydroxy-2-naphthoate polyprenyltransferase (EC 2.5.1.74). Genes: menA (A8926_0493, A0A2N3XQT3)
  an all-trans-polyprenyl diphosphate + 1,4-dihydroxy-2-naphthoate + H(+) = a 2-demethylmenaquinol + CO2 + diphosphate [RHEA:26478]
Step 2 of 2: demethylmenaquinone methyltransferase (EC 2.1.1.163). Genes: menG (A8926_0481, A0A2N3XQV4)
  a 2-demethylmenaquinol + S-adenosyl-L-methionine = a menaquinol + S-adenosyl-L-homocysteine + H(+) [RHEA:42640]

Not placed at a step:
Member: o-succinylbenzoate synthase (EC 4.2.1.113). Genes: menC (A8926_1553, A0A2N3XTI6)
  (1R,6R)-6-hydroxy-2-succinyl-cyclohexa-2,4-diene-1-carboxylate = 2-succinylbenzoate + H2O [RHEA:10196]
Member: 2-succinyl-5-enolpyruvyl-6-hydroxy-3-cyclohexene-1-carboxylic-acid synthase (EC 2.2.1.9). Genes: menD (A8926_0490, A0A2N3XQR0)
  isochorismate + 2-oxoglutarate + H(+) = 5-enolpyruvoyl-6-hydroxy-2-succinyl-cyclohex-3-ene-1-carboxylate + CO2 [RHEA:25593]
Member: 1,4-dihydroxy-2-naphthoyl-CoA synthase (EC 4.1.3.36). Genes: menB (A8926_0491, A0A2N3XQW5)
  2-succinylbenzoyl-CoA + H(+) = 1,4-dihydroxy-2-naphthoyl-CoA + H2O [RHEA:26562]
Other members. Genes: A8926_6461 (A0A2N3Y696)
